Pathway: Sulfur metabolism - Marichromatium purpuratum
KEGG pathway mpur00920
Organism: Marichromatium purpuratum (Prokaryotes > Bacteria > other Gammaproteobacteria > Marichromatium)
Derived from the reference map by orthology, which does not show that the pathway is active here.
Only part of this genome's gene assignments is listed here.
Class: Metabolism > Energy metabolism

Dimethylsulfoniopropionate (DMSP) degradation, demethylation pathway, DMSP => methanethiol (module M00990, partly present)
(1) S,S-Dimethyl-beta-propiothetin => 3-(Methylthio)propanoate. Reaction R10333.
(2) 3-(Methylthio)propanoate => 3-(Methylthio)propanoyl-CoA. ATP + 3-(Methylthio)propanoate + CoA <=> AMP + Diphosphate + 3-(Methylthio)propanoyl-CoA (R10820, EC 6.2.1.44). Catalysed by 3-(methylthio)propionyl---CoA ligase: MARPU_08235.
(3) 3-(Methylthio)propanoyl-CoA => 3-(Methylthio)acryloyl-CoA. 3-(Methylthio)propanoyl-CoA + Acceptor <=> 3-(Methylthio)acryloyl-CoA + Reduced acceptor (R11130, EC 1.3.99.41). Catalysed by 3-(methylsulfanyl)propanoyl-CoA dehydrogenase: MARPU_08250.
(4) 3-(Methylthio)acryloyl-CoA => Methanethiol + Acetaldehyde. Reaction R10936.

Further reactions
- Sulfate <=> Adenylyl sulfate. ATP + Sulfate <=> Diphosphate + Adenylyl sulfate (R00529, EC 2.7.7.4). Catalysed by bifunctional enzyme CysN/CysC: MARPU_09230; sulfate adenylyltransferase subunit 2: MARPU_09235.
- Adenylyl sulfate => 3'-Phosphoadenylyl sulfate. ATP + Adenylyl sulfate <=> ADP + 3'-Phosphoadenylyl sulfate (R00509, EC 2.7.1.25). Catalysed by bifunctional enzyme CysN/CysC: MARPU_09230.
- Sulfite <=> Protein-trisulfide. Protein-trisulfide + NAD+ + 3 H2O <=> Protein dithiol + Sulfite + NADH + H+ (R00861, EC 1.8.1.22). Catalysed by dissimilatory sulfite reductase alpha subunit: MARPU_10915; dissimilatory sulfite reductase beta subunit: MARPU_10910.
- Protein-trisulfide <=> Hydrogen sulfide. Hydrogen sulfide + Protein dithiol + 2 p-Benzoquinone <=> Protein-trisulfide + 2 Hydroquinone (R13227, EC 1.8.5.10). Catalysed by [DsrC]-trisulfide reductase subunit M: MARPU_10885; [DsrC]-trisulfide reductase subunit K: MARPU_10880.
- L-Serine => O-Acetyl-L-serine. L-Serine + Acetyl-CoA <=> O-Acetyl-L-serine + CoA (R00586, EC 2.3.1.30). Catalysed by serine O-acetyltransferase: MARPU_13690.
- Thiosulfate => Tetrathionate. 2 Thiosulfate + 2 Ferricytochrome c <=> Tetrathionate + 2 Ferrocytochrome c (R00029, EC 1.8.2.2). Catalysed by thiosulfate dehydrogenase: MARPU_02550.
- Thiosulfate => Sulfate. Thiosulfate + 5 H2O + 8 Ferricytochrome c <=> 2 Sulfate + 8 Ferrocytochrome c + 10 H+ (R10151). Catalysed by L-cysteine S-thiosulfotransferase: MARPU_05465; L-cysteine S-thiosulfotransferase: MARPU_05470; S-sulfosulfanyl-L-cysteine sulfohydrolase: MARPU_05475; sulfur-oxidizing protein SoxZ: MARPU_13715.
- Hydrogen sulfide => Sulfur. Hydrogen sulfide + 2 Ferricytochrome c <=> Sulfur + 2 Ferrocytochrome c + 2 H+ (R09499, EC 1.8.2.3). Catalysed by sulfide dehydrogenase [flavocytochrome c] flavoprotein chain: MARPU_11175; cytochrome subunit of sulfide dehydrogenase: MARPU_11170.
- Hydrogen sulfide => Polysulfide. n Hydrogen sulfide + n Quinone <=> Polysulfide + n Hydroquinone (R10152, EC 1.8.5.4). Catalysed by sulfide:quinone oxidoreductase: MARPU_12080, MARPU_13750, MARPU_16030.
- Sulfite => Sulfate. Sulfite + Quinone + H2O <=> Sulfate + Hydroquinone (R11487, EC 1.8.5.6). Catalysed by sulfite dehydrogenase (quinone) subunit SoeA: MARPU_14905.
- L-Homoserine => O-Succinyl-L-homoserine. Succinyl-CoA + L-Homoserine <=> CoA + O-Succinyl-L-homoserine (R01777, EC 2.3.1.46). Catalysed by homoserine O-succinyltransferase/O-acetyltransferase: MARPU_14915.
- Trithionate + HO- + NAD+ + 2 H2O <=> 3 HSO3- + NADH + H+ (R00295, EC 1.8.1.22). Catalysed by dissimilatory sulfite reductase alpha subunit: MARPU_10915; dissimilatory sulfite reductase beta subunit: MARPU_10910.

Modules complete in this genome
- Sulfur oxidation, SOX system, thiosulfate => sulfate (M00595)
- Sulfide oxidation, sulfide => sulfur (M00985)
